Heme biosynthesis in Mariniflexile TRM1-10

Genome GCF_003425985.1 (Bacteroidota); 11 of 14 orthologous groups present.

- GlnS, Glutamyl-tRNA synthetase (COG0008; EC 6.1.1.17): CJ739_RS07460 (WP_117173939.1, 503 aa), CJ739_RS07500 (WP_117173954.1, 667 aa)
- HemA, Glutamyl-tRNA reductase (COG0373; EC 1.2.1.70): CJ739_RS06890 (WP_117173718.1, 419 aa)
- HemL, Glutamate-1-semialdehyde aminotransferase (COG0001; EC 5.4.3.8): CJ739_RS11070 (WP_117175277.1, 428 aa)
- HemB, Delta-aminolevulinic acid dehydratase (porphobilinogen synthase) (COG0113; EC 4.2.1.24): CJ739_RS06940 (WP_117173736.1, 329 aa)
- HemC, Porphobilinogen deaminase (COG0181; EC 2.5.1.61): CJ739_RS06895 (WP_117173720.1, 525 aa)
- HemD, Uroporphyrinogen-III synthase (COG1587; EC 4.2.1.75): CJ739_RS05660 (WP_117173269.1, 249 aa), CJ739_RS06895 (WP_117173720.1, 525 aa)
- HemE, Uroporphyrinogen-III decarboxylase (COG0407; EC 4.1.1.37): CJ739_RS06910 (WP_117173726.1, 341 aa)
- HemN, Coproporphyrinogen III oxidase, SAM-dependent (COG0635; EC 1.3.98.3): CJ739_RS02105 (WP_117178678.1, 454 aa), CJ739_RS05370 (WP_236951611.1, 398 aa)
- HemJ, Protoporphyrinogen oxidase HemJ (COG1981; EC 1.3.99.-): CJ739_RS06860 (WP_117173706.1, 182 aa)
- HemH, Protoheme ferro-lyase (ferrochelatase) (COG0276; EC 4.99.1.1): CJ739_RS06870 (WP_117173710.1, 360 aa)
- CysG2, Siroheme synthase (precorrin-2 oxidase/ferrochelatase domain) (COG1648; EC 1.3.1.76): CJ739_RS10460 (WP_117175051.1, 193 aa)
Not found in this genome: HemF (COG0408), FldA (COG0716), HemY (COG1232)
